# Lysosome - Tympanuchus pallidicinctus (lesser prairie-chicken)
KEGG pathway tpai04142
Organism: Tympanuchus pallidicinctus (lesser prairie-chicken) (Eukaryotes > Animals > Birds > Galliformes)
Projected from a reference pathway through KEGG orthologs, so not all of it need apply to this organism.
Class: Cellular Processes > Transport and catabolism

Genes:
* CLTA (128089614): clathrin light chain [K04644]
* CLTB (128081481): clathrin light chain [K04645]
* CLTC (128083432): clathrin heavy chain 1 isoform X1 [K04646]
* 128084631: clathrin heavy chain 2-like isoform X1 [K04646]
* AP2A2 (128085416): AP-2 complex subunit alpha-2 isoform X1 [K11824]
* AP2B1 (128083381): AP-2 complex subunit beta isoform X1 [K11825]
* AP2M1 (128081951): AP-2 complex subunit mu isoform X1 [K11826]
* AP3D1 (128090428): AP-3 complex subunit delta-1 isoform X1 [K12396]
* AP3B1 (128074385): AP-3 complex subunit beta-1 isoform X1 [K12397]
* AP3B2 (128075386): AP-3 complex subunit beta-2 isoform X1 [K12397]
* AP3M1 (128078214): AP-3 complex subunit mu-1 [K12398]
* AP3M2 (128089972): AP-3 complex subunit mu-2 [K12398]
* AP3S2 (128075446): AP-3 complex subunit sigma-2 isoform X1 [K12399]
* AP3S1 (128089706): AP-3 complex subunit sigma-1 isoform X1 [K12399]
* BLOC1S1 (128090522): biogenesis of lysosome-related organelles complex 1 subunit 1 [K20185]
* BLOC1S2 (128078175): biogenesis of lysosome-related organelles complex 1 subunit 2 isoform X1 [K16750]
* 128085732: biogenesis of lysosome-related organelles complex 1 subunit 3-like [K20186]
* BLOC1S4 (128091166): biogenesis of lysosome-related organelles complex 1 subunit 4 [K08366]
* BLOC1S5 (128087914): biogenesis of lysosome-related organelles complex 1 subunit 5 [K20187]
* BLOC1S6 (128075568): biogenesis of lysosome-related organelles complex 1 subunit 6 [K20188]
* SNAPIN (128090583): SNARE-associated protein Snapin [K20002]
* DTNBP1 (128087840): dysbindin [K20189]
* SNAP29 (128084708): synaptosomal-associated protein 29 [K08509]
* STX17 (128091165): syntaxin-17 isoform X1 [K08491]
* MCOLN1 (128079428): mucolipin-1 [K04992]
* SUMF1 (128078290): formylglycine-generating enzyme [K13444; EC 1.8.3.7]
* CLN8 (128087789): protein CLN8 [K12360]
* CLN6 (128075284): ceroid-lipofuscinosis neuronal protein 6 [K12359]
* LYSET (128085937): lysosomal enzyme trafficking factor [K26747]
* GNPTAB (128073942): N-acetylglucosamine-1-phosphotransferase subunits alpha/beta isoform X1 [K08239; EC 2.7.8.17]
* GNPTG (128079364): N-acetylglucosamine-1-phosphotransferase subunit gamma [K10087]
* NAGPA (128079256): N-acetylglucosamine-1-phosphodiester alpha-N-acetylglucosaminidase [K01125; EC 3.1.4.45]
* IGF2R (128080885): cation-independent mannose-6-phosphate receptor isoform X1 [K06564]
* M6PR (128089911): cation-dependent mannose-6-phosphate receptor [K10089]
* SORT1 (128087975): sortilin [K12388]
* SCARB2 (128080760): lysosome membrane protein 2 isoform X1 [K12384]
* AP1G1 (128082305): AP-1 complex subunit gamma-1 isoform X1 [K12391]
* AP1B1 (128084030): AP-1 complex subunit beta-1 isoform X1 [K12392]
* AP1M1 (128088907): AP-1 complex subunit mu-1 [K12393]
* AP1S2 (128076558): AP-1 complex subunit sigma-2 isoform X1 [K12394]
* AP1S3 (128082343): AP-1 complex subunit sigma-3 isoform X1 [K12395]
* AP4E1 (128075310): AP-4 complex subunit epsilon-1 isoform X1 [K12400]
* AP4B1 (128088042): AP-4 complex subunit beta-1 isoform X1 [K12401]
* AP4S1 (128086295): AP-4 complex subunit sigma-1 isoform X1 [K12403]
* GGA1 (128073637): ADP-ribosylation factor-binding protein GGA1 [K12404]
* GGA2 (128079389): ADP-ribosylation factor-binding protein GGA2 isoform X1 [K12404]
* GGA3 (128083015): ADP-ribosylation factor-binding protein GGA3 isoform X1 [K12404]
* AP5M1 (128087207): AP-5 complex subunit mu-1 isoform X1 [K19023]
* AP5Z1 (128078891): AP-5 complex subunit zeta-1 isoform X1 [K19025]
* SPG11 (128075122): spatacsin [K19026]
* ZFYVE26 (128086487): zinc finger FYVE domain-containing protein 26 isoform X1 [K19027]
* CLN5 (128071576): ceroid-lipofuscinosis neuronal protein 5 [K12390]
* 128083790: vacuolar protein sorting-associated protein 29-like isoform X1 [K18467]
* VPS29 (128084605): LOW QUALITY PROTEIN: vacuolar protein sorting-associated protein 29 [K18467]
* VPS35 (128081888): vacuolar protein sorting-associated protein 35 [K18468]
* VPS26A (128078118): vacuolar protein sorting-associated protein 26A isoform X1 [K18466]
* VPS26B (128087682): vacuolar protein sorting-associated protein 26B [K18466]
* RAB7A (128078712): ras-related protein Rab-7a [K07897; EC 3.6.5.2]
* PLEKHM1 (128088792): pleckstrin homology domain-containing family M member 1 [K23282]
* 128071879: V-type proton ATPase catalytic subunit A-like [K02145; EC 7.1.2.2]
* ATP6V1A (128090576): V-type proton ATPase catalytic subunit [K02145; EC 7.1.2.2]
* ATP6V1B2 (128089948): V-type proton ATPase subunit B, brain isoform [K02147]
* ATP6V1C2 (128084211): V-type proton ATPase subunit [K02148]
